Pathway: Carbon fixation pathways in prokaryotes - Micrococcus luteus
KEGG pathway mlu00720
Organism: Micrococcus luteus (Prokaryotes > Bacteria > Actinomycetota > Micrococcus)
Projected from a reference pathway through KEGG orthologs, so not all of it need apply to this organism.
Class: Metabolism > Energy metabolism

Carbon fixation is an important pathway for autotrophs living in various environments. Plants and cyanobacteria fix CO2 as organic compounds using solar energy mainly by the reductive pentose phosphate cycle (also called Calvin cycle, Calvin-Benson cycle, or Calvin-Benson-Bassham cycle). There are, at least, five additional carbon fixation pathways known to exist in autotrophic bacteria and archaea, which differ in reducing compounds, energy source, and oxygen sensitivity of enzymes. (i) The reductive citric acid cycle (Arnon-Buchanan cycle) is found in microaerophiles and anaerobes, such as green sulfur bacteria. In one complete turn of this cycle, four molecules of CO2 are fixed by the enzymes that are sensitive to oxygen, resulting in the production of one molecule of oxaloacetate, which is itself an intermediate of the cycle. (ii) The reductive acetyl-CoA pathway (Wood-Ljungdahl pathway) is found in strictly anaerobic bacteria and archaea (Proteobacteria, Planctomycetes, Spirochaetes, and Euryarchaeota), some of which are methane-forming. A bifunctional enzyme, carbon monoxide dehydrogenase/acetyl-CoA synthase, catalyzes the reactions from CO2 to CO and from CO2 to a methyl group, and then to generate acetyl-CoA. (iii) The 3-hydroxypropionate bicycle is found in some green non-sulphur bacteria of the family Chloroflexaceae. In one complete turn of this bicycle, three molecules of bicarbonate are converted into one molecule of pyruvate. In addition, this bicycle provides the secondary benefit of useful intermediates for biosynthesis: acetyl-CoA, glyoxylate, and succinyl-CoA. (iv) The hydroxypropionate-hydroxybutyrate cycle is found in aerobic Crenarchaeota, Acidianus, Metallosphaera, and Sulfolobales. Some of the intermediates and the carboxylation reactions are the same as in the 3-hydroxypropionate bicycle. One complete turn of this cycle generates two molecules of acetyl-CoA, one of which is reutilized in the the cycle and the other is removed for cell material biosynthesis. (v) The dicarboxylate-hydroxybutyrate cycle was named after its intermediates: succinate (a kind of dicarboxylate) and hydroxybutyrate. This cycle has been found only in Ignicoccus hospitals, a strictly anaerobic hyperthermophilic archaea. Recent genome study suggests that this cycle may exist in Desulfurococcales (to which Ignicoccus belongs) and Thermoproteales (a taxon close to the origin of archaea). The first half of the cycle, from acetyl-CoA to succinate-CoA, corresponds to the reductive citric acid cycle and the latter half of the cycle, from succinate-CoA to two molecules of acetyl-CoA, corresponds to the hydroxypropionate-hydroxybutyrate cycle.

Phosphate acetyltransferase-acetate kinase pathway, acetyl-CoA => acetate (module M00579, complete in this genome)
(1) Acetyl-CoA <=> Acetyl phosphate. Acetyl-CoA + Orthophosphate <=> CoA + Acetyl phosphate (R00230, EC 2.3.1.8). Catalysed by phosphate acetyltransferase: Mlut_01780.
(2) Acetyl phosphate <=> Acetate. ATP + Acetate <=> ADP + Acetyl phosphate (R00315, EC 2.7.2.1). Catalysed by acetate kinase: Mlut_01770.

Reductive citrate cycle (Arnon-Buchanan cycle) (module M00173, partly present)
(1) Acetyl-CoA => Pyruvate. Reaction R01196 or R10866. No gene is listed for this step.
(2) Pyruvate => Phosphoenolpyruvate. Reaction R00199 or R00206. No gene is listed for this step.
(3) Phosphoenolpyruvate => Oxaloacetate. Reaction R00345. No gene is listed for this step.
Alternative to steps 2-3: Pyruvate => Oxaloacetate. ATP + Pyruvate + HCO3- <=> ADP + Orthophosphate + Oxaloacetate (R00344, EC 6.4.1.1). Catalysed by pyruvate carboxylase: Mlut_13810.
(4) Oxaloacetate => (S)-Malate. (S)-Malate + NAD+ <=> Oxaloacetate + NADH + H+ (R00342, EC 1.1.1.37). Catalysed by malate dehydrogenase: Mlut_00950.
(5) (S)-Malate <=> Fumarate. (S)-Malate <=> Fumarate + H2O (R01082, EC 4.2.1.2). Catalysed by fumarate hydratase, class II: Mlut_05170.
(6) Fumarate <=> Succinate. Quinone + Succinate <=> Hydroquinone + Fumarate (R02164, EC 1.3.5.1). Catalysed by succinate dehydrogenase flavoprotein subunit: Mlut_04830; succinate dehydrogenase iron-sulfur subunit: Mlut_04820; succinate dehydrogenase cytochrome b subunit: Mlut_04850; succinate dehydrogenase membrane anchor subunit: Mlut_04840.
(7) Succinate => Succinyl-CoA. ATP + Succinate + CoA <=> ADP + Orthophosphate + Succinyl-CoA (R00405, EC 6.2.1.5). Catalysed by succinyl-CoA synthetase alpha subunit: Mlut_04280; succinyl-CoA synthetase beta subunit: Mlut_04270.
(8) Succinyl-CoA => 2-Oxoglutarate. Reaction R01197. No gene is listed for this step.
(9) 2-Oxoglutarate => Isocitrate. Isocitrate + NADP+ <=> 2-Oxoglutarate + CO2 + NADPH + H+ (R00267, EC 1.1.1.42). Catalysed by isocitrate dehydrogenase: Mlut_04530.
(10) Isocitrate => cis-Aconitate. Isocitrate <=> cis-Aconitate + H2O (R01900, EC 4.2.1.3). Catalysed by aconitate hydratase A / 2-methylisocitrate dehydratase: Mlut_13040.
(11) cis-Aconitate => Citrate. Citrate <=> cis-Aconitate + H2O (R01325, EC 4.2.1.3). Catalysed by aconitate hydratase A / 2-methylisocitrate dehydratase: Mlut_13040.
(12) Citrate => (3S)-Citryl-CoA. Reaction R01322. No gene is listed for this step.
(13) (3S)-Citryl-CoA => Oxaloacetate + Acetyl-CoA. Reaction R00354. No gene is listed for this step.

Further reactions
Acetoacetyl-CoA => Acetyl-CoA. 2 Acetyl-CoA <=> CoA + Acetoacetyl-CoA (R00238, EC 2.3.1.9). Catalysed by acetyl-CoA C-acetyltransferase: Mlut_07600, Mlut_11720.
10-Formyltetrahydrofolate => 5,10-Methenyltetrahydrofolate. 5,10-Methenyltetrahydrofolate + H2O <=> 10-Formyltetrahydrofolate + H+ (R01655, EC 3.5.4.9). Catalysed by methylenetetrahydrofolate dehydrogenase (NADP+) / methenyltetrahydrofolate cyclohydrolase: Mlut_04690.
5,10-Methenyltetrahydrofolate => 5,10-Methylenetetrahydrofolate. 5,10-Methylenetetrahydrofolate + NADP+ <=> 5,10-Methenyltetrahydrofolate + NADPH (R01220, EC 1.5.1.5). Catalysed by methylenetetrahydrofolate dehydrogenase (NADP+) / methenyltetrahydrofolate cyclohydrolase: Mlut_04690.
Acetate => Acetyl-CoA. ATP + Acetate + CoA <=> AMP + Diphosphate + Acetyl-CoA (R00235, EC 6.2.1.1). Catalysed by acetyl-CoA synthetase: Mlut_02430, Mlut_02890, Mlut_18230, Mlut_20370.

Compounds on the reference map, across all species
CO2; Pyruvate; Acetyl-CoA; 2-Oxoglutarate; Acetate; Oxaloacetate; Succinate; Glyoxylate; Formate; Phosphoenolpyruvate; Malonyl-CoA; Succinyl-CoA; Propanoyl-CoA; Tetrahydrofolate; Fumarate; 5,10-Methylenetetrahydrofolate; (S)-Malate; Citrate; 3-Oxopropanoate; Acetyl phosphate; Succinate semialdehyde; 10-Formyltetrahydrofolate; CO; HCO3-; Isocitrate; Acetoacetyl-CoA; cis-Aconitate; 5-Methyltetrahydrofolate; 5,10-Methenyltetrahydrofolate; (3S)-Citryl-CoA; (S)-Methylmalonyl-CoA; Crotonoyl-CoA; Propenoyl-CoA; 4-Hydroxybutanoic acid; (3S)-Citramalyl-CoA; 3-Hydroxypropanoate; (S)-3-Hydroxybutanoyl-CoA; (R)-Methylmalonyl-CoA; L-Malyl-CoA; 3-Hydroxypropionyl-CoA; L-erythro-3-Methylmalyl-CoA; 2-Methylfumaryl-CoA; 4-Hydroxybutyryl-CoA; 3-Methylfumaryl-CoA

Modules complete in this genome
Phosphate acetyltransferase-acetate kinase pathway, acetyl-CoA => acetate (M00579)

Related pathways
Carbon fixation by Calvin cycle
